Organism: Ruegeria marisrubri. Proteins placed by automatic annotation (unreviewed entries).

Sub-pathway: L-serine from 3-phospho-D-glycerate
Step 1 of 3: phosphoglycerate dehydrogenase (EC 1.1.1.95); 2-oxoglutarate reductase (EC 1.1.1.399). Genes: AVO45_18285 (A0A0X3U8E0)
  (2R)-3-phosphoglycerate + NAD(+) = 3-phosphooxypyruvate + NADH + H(+) [RHEA:12641]
  (R)-2-hydroxyglutarate + NAD(+) = 2-oxoglutarate + NADH + H(+) [RHEA:49612]
Step 2 of 3: phosphoserine transaminase (EC 2.6.1.52). Genes: AVO45_18280 (A0A0X3U7P9)
  O-phospho-L-serine + 2-oxoglutarate = 3-phosphooxypyruvate + L-glutamate [RHEA:14329]
Step 3 of 3: phosphoserine phosphatase (EC 3.1.3.3). Genes: AVO45_18275 (A0A0X3U7R1)
  O-phospho-L-serine + H2O = L-serine + phosphate [RHEA:21208]
  O-phospho-D-serine + H2O = D-serine + phosphate [RHEA:24873]

Pathway: L-serine biosynthesis (amino-acid biosynthesis) in Ruegeria marisrubri.
